MapMan bin: Photosynthesis > photophosphorylation > cytochrome b6/f complex > assembly > CCS cytochrome f/c6 maturation system (system II)
Species: Trifolium pratense
Database: MapMan bin assignment (PLAZA 5.0)
Identifier: 1.1.2.9.2
Parent bin: Photosynthesis > photophosphorylation > cytochrome b6/f complex > assembly
Child terms with annotated genes: Photosynthesis > photophosphorylation > cytochrome b6/f complex > assembly > CCS cytochrome f/c6 maturation system (system II) > assembly factor (Ccs1/CcsB) (1); Photosynthesis > photophosphorylation > cytochrome b6/f complex > assembly > CCS cytochrome f/c6 maturation system (system II) > assembly factor (Ccs5/CcdA) (1)

Photosynthesis > photophosphorylation > cytochrome b6/f complex > assembly > CCS cytochrome f/c6 maturation system (system II) > assembly factor (Ccs1/CcsB) (1):
- TPR.G28056

Photosynthesis > photophosphorylation > cytochrome b6/f complex > assembly > CCS cytochrome f/c6 maturation system (system II) > assembly factor (Ccs5/CcdA) (1):
- TPR.G39565
